EMBL GEMs Clostridium paradoxum JW YL 7 DSM 7308: Nucleotide Salvage Pathway
Organism: Clostridium paradoxum JW YL 7 DSM 7308
86 reactions and 38 genes.
The model file names no subsystems; reactions are grouped by the subsystem or pathway that their identifiers have in BiGG, VMH, KEGG or MetaCyc, so a group may be only a fragment of its pathway.

reaction | equation | compartment | EC | gene rule | PMID
ADK1: Adenylate kinase | AMP + ATP ⇌ 2 ADP | cytosol | 2.7.4.3 | WP_066067395.1 | -
ADK3: Adentylate kinase (GTP) | AMP + GTP ⇌ ADP + GDP | cytosol | 2.7.4.4 | WP_066067395.1 | -
ADNCYC: Adenylate cyclase | ATP → CAMP + Diphosphate | cytosol | 4.6.1.1 | - | -
PDE1: 3',5'-cyclic-nucleotide phosphodiesterase | CAMP + H2O → AMP + H+ | cytosol | 3.1.4.53 | WP_066071923.1 | -
ATPHs: ATP amine hydrolysis (spontaneous) | ATP + H+ + H2O → ITP + Ammonium | cytosol | 3.5.4.18 | none (spontaneous) | -
ADK4: Adentylate kinase (ITP) | AMP + ITP ⇌ ADP + IDP | cytosol | - | WP_066067395.1 | -
NTP10: Nucleoside-triphosphatase (ITP) | H2O + ITP → H+ + IDP + Phosphate | cytosol | 3.6.1.5 | WP_066069084.1 | -
NTPP9: Nucleoside triphosphate pyrophosphorylase (itp) | H2O + ITP → H+ + IMP + Diphosphate | cytosol | 3.6.1.8 | WP_066071113.1 or WP_066071716.1 | -
NTD11: 5'-nucleotidase (IMP) | H2O + IMP → Inosine + Phosphate | cytosol | 3.1.3.5 | WP_066069816.1 | -
INSH: Inosine hydrolase | H2O + Inosine → Hypoxanthine + D-Ribose | cytosol | 3.2.2.8 | WP_066069954.1 | -
HXPRT: Hypoxanthine phosphoribosyltransferase (Hypoxanthine) | Hypoxanthine + 5-Phospho-alpha-D-ribose 1-diphosphate → IMP + Diphosphate | cytosol | 2.4.2.8 | WP_066068861.1 or WP_066070860.1 | -
PUNP5: Purine-nucleoside phosphorylase (Inosine) | Inosine + Phosphate ⇌ Hypoxanthine + Alpha-D-Ribose 1-phosphate | cytosol | 2.4.2.15 | WP_066069228.1 or WP_066069229.1 | -
PUNP6: Purine-nucleoside phosphorylase (Deoxyinosine) | Deoxyinosine + Phosphate ⇌ 2-Deoxy-D-ribose 1-phosphate + Hypoxanthine | cytosol | 2.4.2.4 | WP_066069228.1 | -
DURIPP: Deoxyuridine phosphorylase | Deoxyuridine + Phosphate ⇌ 2-Deoxy-D-ribose 1-phosphate + Uracil | cytosol | 2.4.2.4 | WP_066069228.1 or WP_066069232.1 | -
PUNP2: Purine-nucleoside phosphorylase (Deoxyadenosine) | Deoxyadenosine + Phosphate ⇌ 2-Deoxy-D-ribose 1-phosphate + Adenine | cytosol | 2.4.2.1 | WP_066069228.1 or WP_066069229.1 | -
PUNP4: Purine-nucleoside phosphorylase (Deoxyguanosine) | Deoxyguanosine + Phosphate ⇌ 2-Deoxy-D-ribose 1-phosphate + Guanine | cytosol | 2.4.2.4 | WP_066069228.1 or WP_066069229.1 | -
TMDPP: Thymidine phosphorylase | Phosphate + Thymidine ⇌ 2-Deoxy-D-ribose 1-phosphate + Thymine | cytosol | 2.4.2.4 | WP_066069232.1 | -
GUAPRT: Guanine phosphoribosyltransferase | Guanine + 5-Phospho-alpha-D-ribose 1-diphosphate → GMP + Diphosphate | cytosol | 2.4.2.8 | WP_066068608.1 or WP_066068861.1 or WP_066070860.1 | -
GK1: Guanylate kinase (GMP:ATP) | ATP + GMP ⇌ ADP + GDP | cytosol | 2.7.4.8 | WP_066069051.1 | -
NTD9: 5'-nucleotidase (GMP) | GMP + H2O → Guanosine + Phosphate | cytosol | 3.1.3.5 | WP_066069816.1 | -
PUNP3: Purine-nucleoside phosphorylase (Guanosine) | Guanosine + Phosphate ⇌ Guanine + Alpha-D-Ribose 1-phosphate | cytosol | 2.4.2.15 | WP_066069228.1 or WP_066069229.1 | -
PUNP1: Purine-nucleoside phosphorylase (Adenosine) | Adenosine + Phosphate ⇌ Adenine + Alpha-D-Ribose 1-phosphate | cytosol | 2.4.2.1 | WP_066069228.1 or WP_066069229.1 | -
ADPT: Adenine phosphoribosyltransferase | Adenine + 5-Phospho-alpha-D-ribose 1-diphosphate → AMP + Diphosphate | cytosol | 2.4.2.8 | WP_066068608.1 | -
PUNP7: Purine-nucleoside phosphorylase (Xanthosine) | Phosphate + Xanthosine ⇌ Alpha-D-Ribose 1-phosphate + Xanthine | cytosol | 2.4.2.1 | WP_066069228.1 | -
PYNP2r: Pyrimidine-nucleoside phosphorylase (uracil) | Phosphate + Uridine ⇌ Alpha-D-Ribose 1-phosphate + Uracil | cytosol | 2.4.2.3 | WP_066069232.1 | -
UPPRT: Uracil phosphoribosyltransferase | 5-Phospho-alpha-D-ribose 1-diphosphate + Uracil → Diphosphate + UMP | cytosol | 2.4.2.9 | WP_066069033.1 or WP_066071558.1 | -
NTD2: 5'-nucleotidase (UMP) | H2O + UMP → Phosphate + Uridine | cytosol | 3.1.3.5 | WP_066069816.1 | -
URIK1: Uridine kinase  ATPUridine | ATP + Uridine → ADP + H+ + UMP | cytosol | 2.7.1.48 | WP_066068183.1 or WP_066072341.1 | -
UMPK: UMP kinase | ATP + UMP ⇌ ADP + UDP | cytosol | 2.7.4.4 | WP_066069598.1 or WP_066069791.1 | -
URIK2: Uridine kinase (GTP:Uridine) | GTP + Uridine → GDP + H+ + UMP | cytosol | 2.7.1.48 | WP_066068183.1 or WP_066072341.1 | -
XPPT: Xanthine phosphoribosyltransferase | 5-Phospho-alpha-D-ribose 1-diphosphate + Xanthine → Diphosphate + Xanthosine 5'-phosphate | cytosol | 2.4.2.8 | WP_066072534.1 | -
NTD10: 5'-nucleotidase (XMP) | H2O + Xanthosine 5'-phosphate → Phosphate + Xanthosine | cytosol | 3.1.3.5 | WP_066069816.1 | -
CSND: Cytosine deaminase | Cytosine + H+ + H2O → Ammonium + Uracil | cytosol | 3.5.4.1 | WP_066072210.1 | -
CYTK1: Cytidylate kinase (CMP) | ATP + CMP ⇌ ADP + CDP | cytosol | 2.7.4.25 | WP_066069791.1 | -
RNDR3: Ribonucleoside-diphosphate reductase (CDP) | CDP + Reduced thioredoxin → DCDP + H2O + Oxidized thioredoxin | cytosol | 1.17.4.1 | WP_066069879.1 | -
CYTK2: Cytidylate kinase (dCMP) | ATP + DCMP ⇌ ADP + DCDP | cytosol | 2.7.4.25 | WP_066069791.1 | -
DGUNC: Diguanylate cyclase | 2 GTP → 2 Diphosphate + Cyclic diguanosine monophosphate | cytosol | - | WP_066068017.1 or WP_066071600.1 or WP_066071611.1 or WP_083528232.1 or WP_083528346.1 or WP_083528417.1 | -
GTPHs: GTP amine hydrolysis (spontaneous) | GTP + H+ + H2O → Ammonium + XTP | cytosol | - | none (spontaneous) | -
NTPP11: Nucleoside triphosphate pyrophosphorylase (xtp) | H2O + XTP → H+ + Diphosphate + Xanthosine 5'-phosphate | cytosol | 3.6.1.66 | WP_066071113.1 | -
LDGUNPD: Linear diguanylate phosphodiesterase | H2O + 5-Phosphoguanylyl(3->5)guanosine → 2 GMP + H+ | cytosol | - | - | -
NNATr: Nicotinate-nucleotide adenylyltransferase | ATP + H+ + Nicotinate D-ribonucleotide ⇌ Deamino-NAD+ + Diphosphate | cytosol | 2.7.7.18 | WP_083528313.1 | -
NTD4: 5'-nucleotidase (CMP) | CMP + H2O → Cytidine + Phosphate | cytosol | 3.1.3.91 | WP_066069816.1 | -
CYTD: Cytidine deaminase | Cytidine + H+ + H2O → Ammonium + Uridine | cytosol | 3.5.4.5 | WP_066069274.1 | -
CYTDK1: ATP:cytidine 5'-phosphotransferase | ATP + Cytidine → ADP + CMP + H+ | cytosol | 2.7.1.48 | WP_066072341.1 | -
CYTDK2: Cytidine kinase (GTP) | Cytidine + GTP → CMP + GDP + H+ | cytosol | 2.7.1.48 | WP_066068183.1 or WP_066072341.1 | -
NTD7: 5'-nucleotidase (AMP) | AMP + H2O → Adenosine + Phosphate | cytosol | 3.1.3.5 | WP_066069816.1 | -
ADNK1: Adenosine kinase | Adenosine + ATP → ADP + AMP + H+ | cytosol | 2.7.1.74 | WP_066067395.1 or WP_066067689.1 | -
NTP3: Nucleoside-triphosphatase (GTP) | GTP + H2O → GDP + H+ + Phosphate | cytosol | 3.6.5.6 | WP_066069084.1 | -
NTP5: Nucleoside-triphosphatase (CTP) | CTP + H2O → CDP + H+ + Phosphate | cytosol | 3.6.1.5 | WP_066069084.1 | -
NTPP2: Nucleoside triphosphate pyrophosphorylase (gtp) | GTP + H2O → GMP + H+ + Diphosphate | cytosol | 3.6.1.8 | WP_066071716.1 | -
NTPP4: Nucleoside triphosphate pyrophosphorylase (ctp) | CTP + H2O → CMP + H+ + Diphosphate | cytosol | 3.6.1.8 | WP_066071716.1 | -
NTPP6: Nucleoside triphosphate pyrophosphorylase (atp) | ATP + H2O → AMP + H+ + Diphosphate | cytosol | 3.6.1.8 | WP_066071716.1 | -
PYK2: Pyruvate kinase(2) | H+ + Phosphoenolpyruvate + UDP → Pyruvate + UTP | cytosol | 2.7.1.40 | - | -
NTPP8: Nucleoside triphosphate pyrophosphorylase (utp) | H2O + UTP → H+ + Diphosphate + UMP | cytosol | 3.6.1.8 | WP_066071716.1 | -
RNTR4: Ribonucleoside triphosphate reductase  UTP | Reduced thioredoxin + UTP → DUTP + H2O + Oxidized thioredoxin | cytosol | 1.17.4.2 | WP_066069879.1 or WP_066071862.1 | -
NDPK6: Nucleoside-diphosphate kinase (ATP:dUDP) | ATP + DUDP ⇌ ADP + DUTP | cytosol | 2.7.4.6 | - | -
PYK3: Pyruvate kinase(3) | GDP + H+ + Phosphoenolpyruvate → GTP + Pyruvate | cytosol | 2.7.1.40 | - | -
RNDR1: Ribonucleoside-diphosphate reductase (ADP) | ADP + Reduced thioredoxin → DADP + H2O + Oxidized thioredoxin | cytosol | 1.17.4.1 | WP_066069879.1 | -
DADK: Deoxyadenylate kinase | ATP + DAMP ⇌ ADP + DADP | cytosol | 2.7.4.3 | WP_066067395.1 or WP_066069201.1 | -
RNDR2: Ribonucleoside-diphosphate reductase (GDP) | GDP + Reduced thioredoxin → DGDP + H2O + Oxidized thioredoxin | cytosol | 1.17.4.1 | WP_066069879.1 | -
DGK1: Deoxyguanylate kinase (dGMP:ATP) | ATP + DGMP ⇌ ADP + DGDP | cytosol | 2.7.4.8 | WP_066069051.1 | -
NDPK5: Nucleoside-diphosphate kinase (ATP:dGDP) | ATP + DGDP ⇌ ADP + DGTP | cytosol | 2.7.4.6 | - | -
NTPP1: Nucleoside triphosphate pyrophosphorylase (dgtp) | DGTP + H2O → DGMP + H+ + Diphosphate | cytosol | 3.6.1.19 | WP_066071716.1 | -
NTD8: 5'-nucleotidase (dGMP) | DGMP + H2O → Deoxyguanosine + Phosphate | cytosol | 3.1.3.89 | WP_066069816.1 | -
RNDR4: Ribonucleoside-diphosphate reductase (UDP) | Reduced thioredoxin + UDP → DUDP + H2O + Oxidized thioredoxin | cytosol | 1.17.4.1 | WP_066069879.1 | -
URIDK2r: Uridylate kinase (dUMP) | ATP + DUMP ⇌ ADP + DUDP | cytosol | 2.7.4.9 | WP_066069598.1 or WP_066069791.1 or WP_066072481.1 | -
RNDR4b: Ribonucleoside-diphosphate reductase (UDP) (glutaredoxin) | Glutaredoxin (reduced) + UDP → DUDP + Glutaredoxin (oxidized) + H2O | cytosol | - | - | -
RNTR1: Ribonucleoside triphosphate reductase  ATP | ATP + Reduced thioredoxin → DATP + H2O + Oxidized thioredoxin | cytosol | 1.17.4.2 | WP_066069879.1 or WP_066071862.1 | -
DATPHs: DATP amine hydrolysis (spontaneous) | DATP + H+ + H2O → DITP + Ammonium | cytosol | - | none (spontaneous) | -
NTPP10: Nucleoside triphosphate pyrophosphorylase (ditp) | DITP + H2O → DIMP + H+ + Diphosphate | cytosol | 3.6.1.66 | WP_066071113.1 or WP_066071716.1 | -
NTD12: 5'-nucleotidase (dIMP) | DIMP + H2O → Deoxyinosine + Phosphate | cytosol | - | - | -
NTPP5: Nucleoside triphosphate pyrophosphorylase (datp) | DATP + H2O → DAMP + H+ + Diphosphate | cytosol | 3.6.1.19 | WP_066071716.1 | -
NTD6: 5'-nucleotidase (dAMP) | DAMP + H2O → Deoxyadenosine + Phosphate | cytosol | 3.1.3.89 | WP_066069816.1 | -
RNTR2: Ribonucleoside triphosphate reductase  GTP | GTP + Reduced thioredoxin → DGTP + H2O + Oxidized thioredoxin | cytosol | 1.17.4.2 | WP_066069879.1 or WP_066071862.1 | -
RNTR3: Ribonucleoside triphosphate reductase  CTP | CTP + Reduced thioredoxin → DCTP + H2O + Oxidized thioredoxin | cytosol | 1.17.4.2 | WP_066069879.1 or WP_066071862.1 | -
NTPP3: Nucleoside triphosphate pyrophosphorylase (dctp) | DCTP + H2O → DCMP + H+ + Diphosphate | cytosol | 3.6.1.65 | WP_066071716.1 | -
NTD3: 5'-nucleotidase (dCMP) | DCMP + H2O → Deoxycytidine + Phosphate | cytosol | 3.1.3.89 | WP_066069816.1 | -
DCYTD: Deoxycytidine deaminase | Deoxycytidine + H+ + H2O → Deoxyuridine + Ammonium | cytosol | 3.5.4.5 | WP_066069274.1 | -
DURIK1: Deoxyuridine kinase (ATP:Deoxyuridine) | ATP + Deoxyuridine → ADP + DUMP + H+ | cytosol | 2.7.1.21 | WP_066071580.1 | -
NTD1: 5'-nucleotidase (dUMP) | DUMP + H2O → Deoxyuridine + Phosphate | cytosol | 3.1.3.89 | WP_066069816.1 | -
TMDS: Thymidylate synthase | DUMP + 5,10-Methylenetetrahydrofolate → 7,8-Dihydrofolate + DTMP | cytosol | 2.1.1.45 | WP_066067274.1 or WP_066070210.1 | -
DTMPK: DTMP kinase | ATP + DTMP ⇌ ADP + DTDP | cytosol | 2.7.4.9 | WP_066072481.1 | -
NDPK4: Nucleoside-diphosphate kinase (ATP:dTDP) | ATP + DTDP ⇌ ADP + DTTP | cytosol | 2.7.4.6 | - | -
NTPP7: Nucleoside triphosphate pyrophosphorylase (dttp) | DTTP + H2O → DTMP + H+ + Diphosphate | cytosol | 3.6.1.19 | WP_066071716.1 | -
NTD5: 5'-nucleotidase (dTMP) | DTMP + H2O → Phosphate + Thymidine | cytosol | 3.1.3.89 | WP_066069816.1 | -
TMDK1: Thymidine kinase (ATP:thymidine) | ATP + Thymidine → ADP + DTMP + H+ | cytosol | 2.7.1.21 | WP_066071580.1 | -

Genes: WP_066067395.1, WP_066067689.1, WP_066068608.1, WP_066072210.1, WP_066069274.1, WP_066072341.1, WP_066068183.1, WP_066069791.1, WP_066069201.1, WP_066069051.1, WP_066068017.1, WP_066071600.1, WP_066071611.1, WP_083528232.1, WP_083528346.1, WP_083528417.1, WP_066072481.1, WP_066071580.1, WP_066069228.1, WP_066069232.1, WP_066068861.1, WP_066070860.1, WP_066069954.1, WP_083528313.1, WP_066069816.1, WP_066069084.1, WP_066071716.1, WP_066071113.1, WP_066071923.1, WP_066069229.1, WP_066069879.1, WP_066071862.1, WP_066067274.1, WP_066070210.1, WP_066069598.1, WP_066069033.1, WP_066071558.1, WP_066072534.1